One subsystem of EMBL GEMs Flavobacterium crassostreae LPB0076, a genome-scale metabolic model of Flavobacterium crassostreae LPB0076: 3 reactions and 3 genes.
The model file names no subsystems; reactions are grouped by the subsystem or pathway that their identifiers have in BiGG, VMH, KEGG or MetaCyc, so a group may be only a fragment of its pathway.

- FMN + H2O → Phosphate + Riboflavin in the cytosol. ACP1 FMN (EC 3.1.3.2), encoded by WP_066335382.1.
- GTP + 3 H2O → Formate + 2 H+ + Diphosphate + 2 5 Diamino 6 hydroxy 4 5 phosphoribosylamino pyrimidine in the cytosol. GTP cyclohydrolase II, encoded by WP_066337087.1.
- H+ + H2O + 2 5 Diamino 6 hydroxy 4 5 phosphoribosylamino pyrimidine → 5-Amino-6-(5'-phosphoribosylamino)uracil + Ammonium in the cytosol. Diaminohydroxyphosphoribosylaminopyrimidine deaminase, encoded by WP_066332562.1.

Subsystem: Riboflavin metabolism